Organism: Streptomyces actuosus. Proteins placed by automatic annotation (unreviewed entries).

Sub-pathway: (S)-dihydroorotate from bicarbonate
Step 1 of 3: carbamoyl-phosphate synthase (glutamine-hydrolyzing) (EC 6.3.5.5); glutaminase (EC 3.5.1.2). Genes: carA (DMT42_06335, A0A2U9NXB2)
  hydrogencarbonate + L-glutamine + 2 ATP + H2O = carbamoyl phosphate + L-glutamate + 2 ADP + phosphate + 2 H(+) [RHEA:18633]
  L-glutamine + H2O = L-glutamate + NH4(+) [RHEA:15889]
Step 1 of 3: carbamoyl-phosphate synthase (glutamine-hydrolyzing) (EC 6.3.5.5); carbamoyl-phosphate synthase (ammonia) (EC 6.3.4.16). Genes: carB (DMT42_06330, A0A2U9NY43)
  hydrogencarbonate + L-glutamine + 2 ATP + H2O = carbamoyl phosphate + L-glutamate + 2 ADP + phosphate + 2 H(+) [RHEA:18633]
  hydrogencarbonate + NH4(+) + 2 ATP = carbamoyl phosphate + 2 ADP + phosphate + 2 H(+) [RHEA:18029]
Step 2 of 3: aspartate carbamoyltransferase (EC 2.1.3.2). Genes: pyrB (DMT42_06350, A0A2U9NYL3)
  carbamoyl phosphate + L-aspartate = N-carbamoyl-L-aspartate + phosphate + H(+) [RHEA:20013]
Step 3 of 3: dihydroorotase (EC 3.5.2.3). Genes: pyrC (DMT42_06345, A0A2U9NY50)
  (S)-dihydroorotate + H2O = N-carbamoyl-L-aspartate + H(+) [RHEA:24296]

Sub-pathway: orotate from (S)-dihydroorotate (quinone route)
Step 1 of 1: dihydroorotate dehydrogenase (quinone) (EC 1.3.5.2). Genes: pyrD (DMT42_06325, A0A2U9NXB9)
  (S)-dihydroorotate + a quinone = orotate + a quinol [RHEA:30187]

Sub-pathway: UMP from orotate
Step 1 of 2: orotate phosphoribosyltransferase (EC 2.4.2.10). Genes: pyrE (DMT42_20885, A0A2U9P6A5)
  orotidine 5'-phosphate + diphosphate = orotate + 5-phospho-alpha-D-ribose 1-diphosphate [RHEA:10380]
Step 2 of 2: orotidine-5'-phosphate decarboxylase (EC 4.1.1.23). Genes: pyrF (DMT42_06320, A0A2U9NXC0)
  orotidine 5'-phosphate + H(+) = UMP + CO2 [RHEA:11596]

Pathway: UMP biosynthesis via de novo pathway (pyrimidine metabolism) in Streptomyces actuosus.
